EMBL GEMs Aliicoccus persicus IBRC M10081: Threonine and Lysine Metabolism
Organism: Aliicoccus persicus IBRC M10081
9 reactions and 6 genes.
The model file names no subsystems; reactions are grouped by the subsystem or pathway that their identifiers have in BiGG, VMH, KEGG or MetaCyc, so a group may be only a fragment of its pathway.

1. Aspartate-semialdehyde dehydrogenase, EC 1.2.1.11
   L-Aspartate 4-semialdehyde + Nicotinamide adenine dinucleotide phosphate + Phosphate <=> 4-Phospho-L-aspartate + H+ + Nicotinamide adenine dinucleotide phosphate - reduced  (cytosol)

2. Aspartate kinase, EC 2.7.2.4
   L-Aspartate + ATP <=> 4-Phospho-L-aspartate + ADP  (cytosol)

3. L-allo-threonine dehydrogenase, EC 1.1.1.381
   L-Allo-threonine + Nicotinamide adenine dinucleotide phosphate <=> L-2-Amino-3-oxobutanoate + H+ + Nicotinamide adenine dinucleotide phosphate - reduced  (cytosol)
   Genes: WP_091473678.1 or WP_091474304.1

4. Dihydrodipicolinate synthase
   L-Aspartate 4-semialdehyde + Pyruvate => 2,3-Dihydrodipicolinate + H+ + 2 H2O  (cytosol)
   Genes: WP_091474079.1

5. Lysine decarboxylase, EC 4.1.1.18
   H+ + L-Lysine => 1,5-Diaminopentane + CO2  (cytosol)
   Genes: WP_091475152.1

6. Succinyl-diaminopimelate desuccinylase, EC 3.5.1.18
   H2O + N-Succinyl-LL-2,6-diaminoheptanedioate => LL-2,6-Diaminoheptanedioate + Succinate  (cytosol)
   Genes: WP_091473878.1 or WP_091476799.1

7. Diaminopimelate epimerase, EC 5.1.1.7
   LL-2,6-Diaminoheptanedioate <=> Meso-2,6-Diaminoheptanedioate  (cytosol)

8. Succinyldiaminopimelate transaminase, EC 2.6.1.17
   2-Oxoglutarate + N-Succinyl-LL-2,6-diaminoheptanedioate <=> L-Glutamate + N-Succinyl-2-L-amino-6-oxoheptanedioate  (cytosol)

9. Tetrahydrodipicolinate succinylase, EC 2.3.1.117
   H2O + Succinyl-CoA + 2,3,4,5-Tetrahydrodipicolinate => Coenzyme A + N-Succinyl-2-L-amino-6-oxoheptanedioate  (cytosol)